# Carbohydrate metabolism > oxidative pentose phosphate pathway > non-oxidative phase

Organism: Anthoceros agrestis
Source: MapMan bin assignment (PLAZA 5.0)

Carbohydrate metabolism > oxidative pentose phosphate pathway > non-oxidative phase > ribose 5-phosphate isomerase (1):
- AagrBONN_evm.TU.Sc2ySwM_228.4077

Carbohydrate metabolism > oxidative pentose phosphate pathway > non-oxidative phase > transketolase (4):
AagrBONN_evm.TU.Sc2ySwM_344.193, AagrBONN_evm.TU.Sc2ySwM_117.3393, AagrBONN_evm.TU.Sc2ySwM_362.2864, AagrBONN_evm.TU.Sc2ySwM_228.5141

Carbohydrate metabolism > oxidative pentose phosphate pathway > non-oxidative phase > transaldolase (1):
- AagrBONN_evm.TU.Sc2ySwM_228.2334

Identifier: 3.9.2
Parent bin: Carbohydrate metabolism > oxidative pentose phosphate pathway
Child terms with annotated genes: Carbohydrate metabolism > oxidative pentose phosphate pathway > non-oxidative phase > ribose 5-phosphate isomerase (1); Carbohydrate metabolism > oxidative pentose phosphate pathway > non-oxidative phase > transketolase (4); Carbohydrate metabolism > oxidative pentose phosphate pathway > non-oxidative phase > transaldolase (1)
